Organism: Chenopodium quinoa
Source: MapMan bin assignment (MapMan store resource 546)

Genes assigned to this bin (5):
aur62004561-ra aur62005995-ra aur62022677-ra aur62036007-ra aur62041615-ra

MapMan bin: Multi-process regulation > circadian clock system > time-of-day-dependent expressed repressor (PRR)
Identifier: 27.1.4
Parent bin: Multi-process regulation > circadian clock system
